Chorismate biosynthesis in Catellatospora chokoriensis

Class: Metabolic intermediate biosynthesis. Proteins placed by automatic annotation (unreviewed entries).

Sub-pathway: chorismate from D-erythrose 4-phosphate and phosphoenolpyruvate
Step 1 of 7: 3-deoxy-7-phosphoheptulonate synthase (EC 2.5.1.54). Genes: aroF (Cch02nite_03900, A0A8J3JKZ7), Cch02nite_14970 (A0A8J3K028)
  D-erythrose 4-phosphate + phosphoenolpyruvate + H2O = 7-phospho-2-dehydro-3-deoxy-D-arabino-heptonate + phosphate [RHEA:14717]
Step 2 of 7: 3-dehydroquinate synthase (EC 4.2.3.4). Genes: aroB (Cch02nite_44450, A0A8J3NSU7)
  7-phospho-2-dehydro-3-deoxy-D-arabino-heptonate = 3-dehydroquinate + phosphate [RHEA:21968]
Step 3 of 7: 3-dehydroquinate dehydratase (EC 4.2.1.10). Genes: aroQ (Cch02nite_44460, A0A8J3NSE8)
  3-dehydroquinate = 3-dehydroshikimate + H2O [RHEA:21096]
Step 5 of 7: shikimate kinase (EC 2.7.1.71). Genes: aroK (Cch02nite_44440, A0A8J3NSF6)
  shikimate + ATP = 3-phosphoshikimate + ADP + H(+) [RHEA:13121]
Step 6 of 7: 3-phosphoshikimate 1-carboxyvinyltransferase (EC 2.5.1.19). Genes: aroA1 (Cch02nite_05490, A0A8J3JXW9), aroA (Cch02nite_82200, A0A8J3K140)
  3-phosphoshikimate + phosphoenolpyruvate = 5-O-(1-carboxyvinyl)-3-phosphoshikimate + phosphate [RHEA:21256]
Step 7 of 7: chorismate synthase (EC 4.2.3.5). Genes: aroC (Cch02nite_44430, A0A8J3K9G9)
  5-O-(1-carboxyvinyl)-3-phosphoshikimate = chorismate + phosphate [RHEA:21020]
